Organism: Fasciola gigantica. Proteins placed by automatic annotation (unreviewed entries).

Other members. Genes: FGIG_11068 (A0A504YPT1), FGIG_02040 (A0A504YT23), FGIG_04088 (A0A504YUF3), FGIG_00140 (A0A504YZJ5)

Pathway: sphingolipid metabolism (lipid metabolism) in Fasciola gigantica.
